Pyridoxal phosphate biosynthesis in Salinisphaera LB1

Genome GCF_003177035.1 (Gammaproteobacteria); 5 of 8 orthologous groups present.

- PdxB, 4-phosphoerythronate dehydrogenase (COG1052; EC 1.1.1.290): SALB1_RS01860 (WP_109992311.1, 317 aa), SALB1_RS05470 (WP_109992943.1, 327 aa), SALB1_RS05645 (WP_109992975.1, 343 aa), SALB1_RS11035 (WP_109993918.1, 991 aa)
  4-phospho-D-erythronate + NAD(+) = (R)-3-hydroxy-2-oxo-4-phosphooxybutanoate + NADH + H(+)
- pdxA, 4-hydroxy-L-threonine phosphate dehydrogenase PdxA (COG1995; EC 1.1.1.262): SALB1_RS10240 (WP_109993773.1, 333 aa)
  4-(phosphooxy)-L-threonine + NAD(+) = 3-amino-2-oxopropyl phosphate + CO2 + NADH
- pdxJ, Pyridoxine 5'-phosphate synthase PdxJ (COG0854; EC 2.6.99.2): SALB1_RS13610 (WP_109994355.1, 254 aa)
  3-amino-2-oxopropyl phosphate + 1-deoxy-D-xylulose 5-phosphate = pyridoxine 5'-phosphate + phosphate + 2 H2O + H(+)
- pdxK, Pyridoxal/pyridoxine/pyridoxamine kinase (COG2240; EC 2.7.1.35): SALB1_RS12240 (WP_109994128.1, 291 aa)
  pyridoxal + ATP = pyridoxal 5'-phosphate + ADP + H(+)
- pdxH, Pyridoxine/pyridoxamine 5'-phosphate oxidase (COG0259; EC 1.4.3.5): SALB1_RS05710 (WP_145961245.1, 197 aa), SALB1_RS07020 (WP_109995316.1, 214 aa)
  (1) pyridoxamine 5'-phosphate + O2 + H2O = pyridoxal 5'-phosphate + H2O2 + NH4(+). (2) pyridoxine 5'-phosphate + O2 = pyridoxal 5'-phosphate + H2O2
Not found in this genome: dxs (COG1154), SNZ1 (COG0214), SNZ2 (COG0311)
